O-Antigen repeat unit biosynthesis - Pseudoprevotella muciniphila
KEGG pathway alq00542
Organism: Pseudoprevotella muciniphila (Prokaryotes > Bacteria > Bacteroidota > Pseudoprevotella)
Genes are placed on KEGG's reference pathway by orthology. The organism may not use every step.
Class: Metabolism > Glycan biosynthesis and metabolism

Genes
C7Y71_010790: undecaprenyl/decaprenyl-phosphate alpha-N-acetylglucosaminyl 1-phosphate transferase [K02851; EC 2.7.8.33, 2.7.8.35]
